GDP-fucose biosynthesis

Organism: Gallus gallus
Source: Reactome R-GGA-6787639; GO: GDP-L-fucose biosynthetic process (GO:0042350)

Inferred computationally, by protein orthology, from the curated human pathway; names of forms and residue numbers follow that pathway's proteins.

References, PMID: 12651883

Parent pathway: Synthesis of substrates in N-glycan biosythesis

Steps in order:

1. GMDS dehydrates GDP-Man to GDP-DHDMan
Inputs: GDP-Man
Outputs: H2O + GDP-DHDMan
Takes place in: cytosol
Catalyst: GMDS, GDP-mannose 4,6-dehydratase activity (EC 4.2.1.47)
Where:
  GDP-Man = GDP-alpha-D-mannose(2-)
  GDP-DHDMan = GDP-4-dehydro-6-deoxy-alpha-D-mannose(2-)
References, PMID: 9603974, 23922970, 9525924
Leads to: step 2

2. GFUS dimer epimerises GDP-DHDMan to GDP-KDGal
Inputs: GDP-DHDMan
Outputs: GDP-KDGal
Takes place in: cytosol
Catalyst: GFUS dimer, isomerase activity (EC 5)
Where:
  GDP-KDGal = GDP-4-dehydro-beta-L-fucose(2-)
  GFUS dimer = complex of 2 TSTA3
References, PMID: 8910301, 23774504
Leads to: step 3

3. GFUS dimer reduces GDP-KDGal to GDP-Fuc
Inputs: NADPH + H+ + GDP-KDGal
Outputs: NADP+ + GDP-Fuc
Takes place in: cytosol
Catalyst: GFUS dimer, GDP-L-fucose synthase activity (EC 1.1.1.271)
Where:
  GDP-Fuc = GDP-beta-L-fucose(2-)
References, PMID: 8910301, 23774504
Leads to: step 6

4. FCSK phosphorylates beta-Fuc to Fuc1P
Inputs: beta-Fuc + ATP
Outputs: ADP + H+ + Fuc1P
Takes place in: cytosol
Catalyst: FUK, fucokinase activity (EC 2.7.1.52)
Where:
  beta-Fuc = beta-L-fucose
  Fuc1P = beta-L-fucose 1-phosphate(2-)
References, PMID: 12056818
Leads to: step 5

5. FPGT transfers guanylyl group from GTP to Fuc1P to form GDP-Fuc
Inputs: H+ + GTP + Fuc1P
Outputs: PPi + GDP-Fuc
Takes place in: cytosol
Catalyst: FPGT, fucose-1-phosphate guanylyltransferase activity (EC 2.7.7.30)
References, PMID: 16086588
Leads to: step 6

6. SLC35C1 transports GDP-Fuc from cytosol to Golgi lumen
Inputs: GMP [Golgi lumen] + GDP-Fuc [cytosol]
Outputs: GDP-Fuc [Golgi lumen] + GMP [cytosol]
Catalyst: SLC35C1 [Golgi membrane], GDP-fucose transmembrane transporter activity
Where:
  GMP = guanosine 5'-monophosphate(2-)
References, PMID: 27738779, 11326280
Leads on, in another pathway, to: FUT8 transfers fucosyl group from GDP-Fuc to GlcNAc of NGP (in Reactions specific to the complex N-glycan synthesis pathway)

Genes (5): FPGT, FUK, GMDS, SLC35C1, TSTA3